Organism: Pantherophis guttatus. Proteins placed by automatic annotation (unreviewed entries).

Member: sphingomyelin phosphodiesterase (EC 3.1.4.12). Genes: SMPD3 (A0A6P9CER2)
  a sphingomyelin + H2O = phosphocholine + an N-acylsphing-4-enine + H(+) [RHEA:19253]
  an N-(acyl)-sphingosylphosphocholine + H2O = an N-acyl-sphingoid base + phosphocholine + H(+) [RHEA:45300]
  1-hexadecanoyl-sn-glycero-3-phosphocholine + H2O = 1-hexadecanoyl-sn-glycerol + phosphocholine + H(+) [RHEA:41119]
  1-O-octadecyl-sn-glycero-3-phosphocholine + H2O = 1-O-octadecyl-sn-glycerol + phosphocholine + H(+) [RHEA:39923]
  a sphingosylphosphocholine + H2O = a sphingoid base + phosphocholine + H(+) [RHEA:45296]
  N-(hexadecanoyl)-sphing-4-enine-1-phosphocholine + H2O = N-hexadecanoylsphing-4-enine + phosphocholine + H(+) [RHEA:45644]
  N-(tetracosanoyl)-sphing-4-enine-1-phosphocholine + H2O = N-tetracosanoyl-sphing-4-enine + phosphocholine + H(+) [RHEA:45324]
  N-(15Z-tetracosenoyl)sphing-4-enine-1-phosphocholine + H2O = N-(15Z-tetracosenoyl)-sphing-4-enine + phosphocholine + H(+) [RHEA:45320]
Member: sphingomyelin phosphodiesterase (EC 3.1.4.12). Genes: LOC117666940 (A0A6P9C0D3)
  a sphingomyelin + H2O = phosphocholine + an N-acylsphing-4-enine + H(+) [RHEA:19253]
  N-(hexadecanoyl)-sphing-4-enine-1-phosphocholine + H2O = N-hexadecanoylsphing-4-enine + phosphocholine + H(+) [RHEA:45644]
Member: ceramidase (EC 3.5.1.23). Genes: ACER2 (A0A6P9B621)
  an N-acylsphing-4-enine + H2O = sphing-4-enine + a fatty acid [RHEA:20856]
  N-(9Z-octadecenoyl)-sphing-4-enine + H2O = sphing-4-enine + (9Z)-octadecenoate [RHEA:41299]
  an N-acylsphinganine + H2O = sphinganine + a fatty acid [RHEA:33551]
Member. Genes: CERS5 (A0A6P9BEB0), CERS1 (A0A6P9C2G4), CERS6 (A0A6P9CSI8)
  sphinganine + octadecanoyl-CoA = N-(octadecanoyl)-sphinganine + CoA + H(+) [RHEA:36547]
Member. Genes: UGCG (A0A6P9BEQ4)
  UDP-alpha-D-xylose + an N-acylsphing-4-enine = a beta-D-xylosyl-(1<->1')-N-acylsphing-4-enine + UDP + H(+) [RHEA:70243]
  N-(9Z-octadecenoyl)-sphing-4-enine + UDP-alpha-D-xylose = beta-D-xylosyl-(1<->1')-N-(9Z-octadecenoyl)-sphing-4-enine + UDP + H(+) [RHEA:70247]
Other members. Genes: SPTSSA (A0A6P9BV98), LOC117678225 (A0A6P9DH76), SPTSSB (A0A6P9DRA7)

Pathway: sphingolipid metabolism (lipid metabolism) in Pantherophis guttatus.
